Bacteriochlorophyll biosynthesis in Roseospirillum parvum

Class: Porphyrin-containing compound metabolism. Proteins placed by automatic annotation (unreviewed entries).

Member: magnesium chelatase (EC 6.6.1.1). Genes: SAMN05421742_105139 (A0A1G8AXR2), SAMN05421742_105140 (A0A1G8AXV8)
  protoporphyrin IX + Mg(2+) + ATP + H2O = Mg-protoporphyrin IX + ADP + phosphate + 3 H(+) [RHEA:13961]
Other members. Genes: SAMN05421742_106118 (A0A1G8BTJ9), SAMN05421742_106117 (A0A1G8BTQ7)
